# Selenocompound metabolism - Glutamicibacter protophormiae
KEGG pathway gpr00450
Organism: Glutamicibacter protophormiae (Prokaryotes > Bacteria > Actinomycetota > Glutamicibacter)
Projected from a reference pathway through KEGG orthologs, so not all of it need apply to this organism.
Only part of this genome's gene assignments is listed here.
Class: Metabolism > Metabolism of other amino acids

## Reactions
  L-Selenocysteine => L-Alanine + Hydrogen selenide. L-Selenocysteine + Reduced acceptor <=> Hydrogen selenide + L-Alanine + Acceptor (R03599, EC 4.4.1.16). Catalysed by cysteine desulfurase / selenocysteine lyase: JQN66_04275.
  Selenate => Adenylyl selenate. ATP + Selenate <=> Diphosphate + Adenylyl selenate (R04929, EC 2.7.7.4). Catalysed by sulfate adenylyltransferase subunit 1: JQN66_09605; sulfate adenylyltransferase subunit 2: JQN66_09610.
  L-Selenocysteine => L-Selenocystathionine. O-Phosphorylhomoserine + L-Selenocysteine <=> L-Selenocystathionine + Orthophosphate (R04944, EC 2.5.1.48). Catalysed by cystathionine gamma-synthase: JQN66_02815, JQN66_03665, JQN66_12315.
  L-Selenocystathionine => Selenohomocysteine. L-Selenocystathionine + H2O <=> Selenohomocysteine + Ammonia + Pyruvate (R04941, EC 4.4.1.13). Catalysed by cysteine-S-conjugate beta-lyase: JQN66_04165.
  Selenohomocysteine => L-Selenomethionine. Selenohomocysteine + 5-Methyltetrahydropteroyltri-L-glutamate <=> L-Selenomethionine + Tetrahydropteroyltri-L-glutamate (R09365, EC 2.1.1.14). Catalysed by 5-methyltetrahydropteroyltriglutamate--homocysteine methyltransferase: JQN66_03645.
  L-Selenomethionine => Selenomethionyl-tRNA(Met). ATP + L-Selenomethionine + tRNA(Met) <=> AMP + Diphosphate + Selenomethionyl-tRNA(Met) (R04773, EC 6.1.1.10). Catalysed by methionyl-tRNA synthetase: JQN66_07350.
  L-Selenocysteine => L-Selenocystathionine. O-Succinyl-L-homoserine + L-Selenocysteine <=> L-Selenocystathionine + Succinate (R04946, EC 2.5.1.48). Catalysed by cystathionine gamma-synthase: JQN66_02815, JQN66_03665, JQN66_12315.
  Selenite => Hydrogen selenide. Hydrogen selenide + 3 NADP+ + 3 H2O <=> Selenite + 3 NADPH + 5 H+ (R03596, EC 1.8.1.9). Catalysed by thioredoxin reductase (NADPH): trxB (JQN66_17730).
  Methylselenic acid => Methaneselenol. 2 NADPH + 2 H+ + Methylselenic acid <=> 2 NADP+ + 2 H2O + Methaneselenol (R09372, EC 1.8.1.9). Catalysed by thioredoxin reductase (NADPH): trxB.
